Pathway: Exopolysaccharide biosynthesis - Acinetobacter baylyi
KEGG pathway aci00543
Organism: Acinetobacter baylyi (Prokaryotes > Bacteria > other Gammaproteobacteria > Acinetobacter)
Projected from a reference pathway through KEGG orthologs, so not all of it need apply to this organism.
Class: Metabolism > Glycan biosynthesis and metabolism

Extracellular polysaccharides or exopolysaccharides (EPS) are diverse macromolecules synthesized by microorganisms and secreted into the surrounding environment. Major parts of biofilms for bacterial communities are formed by exopolysaccharides, such as colonic acid, alginate, Psl polysaccharide, poly-N-acetyl-glucosamine and vibrio polysaccharide. Other examples of EPSs include amylovoran and stewartan in plant-pathogenic bacteria, as well as industrially used xanthan.

Genes:
srpH (ACIAD1584): serine O-acetyltransferase [K00640; EC 2.3.1.30]
srpH (ACIAD1763): serine O-acetyltransferase [K00640; EC 2.3.1.30]
cysE (ACIAD2091): serine O-acetyltransferase [K00640; EC 2.3.1.30]
ACIAD0098: undecaprenyl-phosphate glucose phosphotransferase [K03606; EC 2.7.8.31]
ACIAD1030: poly-beta-1,6-N-acetyl-D-glucosamine synthase [K11936; EC 2.4.1.-]
